Pathway: alpha-Linolenic acid metabolism - Rhodoferax sediminis CHu59-6-5
KEGG pathway rhf00592
Organism: Rhodoferax sediminis CHu59-6-5 (Prokaryotes > Bacteria > Betaproteobacteria > Rhodoferax)
Projected from a reference pathway through KEGG orthologs, so not all of it need apply to this organism.
Class: Metabolism > Lipid metabolism

Reactions:
  3-Oxo-OPC8-CoA => OPC6-CoA. OPC6-CoA + Acetyl-CoA <=> CoA + 3-Oxo-OPC8-CoA (R07891, EC 2.3.1.16). Catalysed by acetyl-CoA acyltransferase: EUB48_10475, EUB48_18740.
  3-Oxo-OPC6-CoA => OPC4-CoA. OPC4-CoA + Acetyl-CoA <=> CoA + 3-Oxo-OPC6-CoA (R07895, EC 2.3.1.16). Catalysed by acetyl-CoA acyltransferase: EUB48_10475, EUB48_18740.
  3-Oxo-OPC4-CoA => (+)-7-Isojasmonic acid CoA. (+)-7-Isojasmonic acid CoA + Acetyl-CoA <=> CoA + 3-Oxo-OPC4-CoA (R07899, EC 2.3.1.16). Catalysed by acetyl-CoA acyltransferase: EUB48_10475, EUB48_18740.
